(R)-pantothenate biosynthesis in Xanthomonas hyacinthi

Class: Cofactor biosynthesis. Proteins placed by automatic annotation (unreviewed entries).

Sub-pathway: (R)-pantoate from 3-methyl-2-oxobutanoate
Step 1 of 2: 3-methyl-2-oxobutanoate hydroxymethyltransferase (EC 2.1.2.11). Genes: panB (XhyaCFBP1156_07095, A0A2S7EZI7)
  (6R)-5,10-methylene-5,6,7,8-tetrahydrofolate + 3-methyl-2-oxobutanoate + H2O = 2-dehydropantoate + (6S)-5,6,7,8-tetrahydrofolate [RHEA:11824]
Step 2 of 2: 2-dehydropantoate 2-reductase (EC 1.1.1.169). Genes: XhyaCFBP1156_10095 (A0A2S7EX12)
  (R)-pantoate + NADP(+) = 2-dehydropantoate + NADPH + H(+) [RHEA:16233]

Sub-pathway: beta-alanine from L-aspartate
Step 1 of 1: aspartate 1-decarboxylase (EC 4.1.1.11). Genes: panD (XhyaCFBP1156_07085, A0A2S7EZE1)
  L-aspartate + H(+) = beta-alanine + CO2 [RHEA:19497]

Sub-pathway: (R)-pantothenate from (R)-pantoate and beta-alanine
Step 1 of 1: pantoate--beta-alanine ligase (AMP-forming) (EC 6.3.2.1). Genes: panC (XhyaCFBP1156_07090, A0A2S7EZA6)
  (R)-pantoate + beta-alanine + ATP = (R)-pantothenate + AMP + diphosphate + H(+) [RHEA:10912]
